A KEGG organism pathway
Organism: Citricoccus muralis (Prokaryotes > Bacteria > Actinomycetota > Citricoccus)
Derived from the reference map by orthology, which does not show that the pathway is active here.

Reactions:
- UDP-glucose <=> UDP-glucuronate. UDP-glucose + H2O + 2 NAD+ <=> UDP-glucuronate + 2 NADH + 2 H+ (R00286, EC 1.1.1.22). Catalysed by UDPglucose 6-dehydrogenase: P8192_00950.
- D-Glucose 1-phosphate => UDP-glucose. UTP + D-Glucose 1-phosphate <=> Diphosphate + UDP-glucose (R00289, EC 2.7.7.9). Catalysed by UTP--glucose-1-phosphate uridylyltransferase: galU (P8192_00945).
- 2,5-Dioxopentanoate => 2-Oxoglutarate. 2,5-Dioxopentanoate + NAD+ + H2O <=> 2-Oxoglutarate + NADH + H+ (R11768, EC 1.2.1.-). Catalysed by alpha-ketoglutaric semialdehyde dehydrogenase: P8192_02455.
- D-Ribulose 5-phosphate <=> D-Xylulose 5-phosphate (R01529, EC 5.1.3.1). Catalysed by ribulose-phosphate 3-epimerase: rpe (P8192_07350).

This pathway is Pentose and glucuronate interconversions - Citricoccus muralis.
KEGG pathway cmua00040
Class: Metabolism > Carbohydrate metabolism
